FAD biosynthesis in Sutterella wadsworthensis 2_1_59BFAA

Class: Cofactor biosynthesis. Proteins placed by automatic annotation (unreviewed entries).

Sub-pathway: FAD from FMN
Step 1 of 1: FAD synthase (EC 2.7.7.2); riboflavin kinase (EC 2.7.1.26). Genes: HMPREF9465_01489 (K1KGJ5)
  FMN + ATP + H(+) = FAD + diphosphate [RHEA:17237]
  riboflavin + ATP = FMN + ADP + H(+) [RHEA:14357]
